16S rRNA modification in Geotalea uraniireducens Rf4

Genome GCF_000016745.1 (Thermodesulfobacteriota); 10 of 16 orthologous groups present.

- RsmA, 16S rRNA A1518 and A1519 N6-dimethyltransferase RsmA/KsgA/DIM1 (COG0030; EC 2.1.1.182): GURA_RS11735 (WP_198134560.1, 277 aa)
- RsmB, 16S rRNA C967 or C1407 C5-methylase, RsmB/RsmF family (COG0144; EC 2.1.1.176): GURA_RS00970 (WP_011937138.1, 448 aa)
- RsmD, 16S rRNA G966 N2-methylase RsmD (COG0742; EC 2.1.1.171): GURA_RS12725 (WP_011939364.1, 207 aa)
- RsmE, 16S rRNA U1498 N3-methylase RsmE (COG1385; EC 2.1.1.193): GURA_RS21810 (WP_011941062.1, 246 aa)
- RsmG, 16S rRNA G527 N7-methylase RsmG (COG0357; EC 2.1.1.170): GURA_RS22500 (WP_011941195.1, 219 aa)
- RmsH, 16S rRNA C1402 N4-methylase RsmH (COG0275; EC 2.1.1.199): GURA_RS20250 (WP_041245588.1, 312 aa)
- RsmI, 16S rRNA C1402 (ribose-2'-O) methylase RsmI (COG0313; EC 2.1.1.198): GURA_RS19110 (WP_011940555.1, 282 aa)
- RimM, 16S rRNA maturation factor RimM (COG0806): GURA_RS19150 (WP_011940563.1, 173 aa)
- RsuA, 16S rRNA U516 or 23S rRNA U2605 pseudouridylate synthase RsuA (COG1187; EC 5.4.99.19): GURA_RS08165 (WP_198134541.1, 183 aa), GURA_RS12755 (WP_011939370.1, 239 aa)
- YbeY, 16S rRNA maturation RNase YbeY (COG0319): GURA_RS09035 (WP_041245372.1, 150 aa)
Not found in this genome: RsmC (COG2813), IMP4 (COG2136), Nop10 (COG2260), Tsr3 (COG2042), GAR1 (COG3277), RlmE (COG0293)
